L-lysine biosynthesis via AAA pathway in Marivirga tractuosa DSM 4126

Class: Amino-acid biosynthesis. Proteins placed by automatic annotation (unreviewed entries).

Sub-pathway: L-lysine from L-alpha-aminoadipate (fungal route)
Step 3 of 3: saccharopine dehydrogenase (NAD(+), L-lysine-forming) (EC 1.5.1.7). Genes: Ftrac_2781 (E4TRR0)
  L-saccharopine + NAD(+) + H2O = L-lysine + 2-oxoglutarate + NADH + H(+) [RHEA:12440]
